L-valine biosynthesis in Marinobacter adhaerens HP15

Class: Amino-acid biosynthesis. Proteins placed by automatic annotation (unreviewed entries).

Sub-pathway: L-valine from pyruvate
Step 1 of 4: acetolactate synthase (EC 2.2.1.6). Genes: HP15_1017 (E4PFN2), HP15_531 (E4PNH7), HP15_532 (E4PNH8)
  2 pyruvate + H(+) = (2S)-2-acetolactate + CO2 [RHEA:25249]
Step 2 of 4: ketol-acid reductoisomerase (NADP(+)) (EC 1.1.1.86); ketol-acid reductoisomerase [NAD(P)(+)] (EC 1.1.1.383). Genes: ilvC (HP15_533, E4PNH9)
  (2R)-2,3-dihydroxy-3-methylbutanoate + NADP(+) = (2S)-2-acetolactate + NADPH + H(+) [RHEA:22068]
  (2R,3R)-2,3-dihydroxy-3-methylpentanoate + NADP(+) = (S)-2-ethyl-2-hydroxy-3-oxobutanoate + NADPH + H(+) [RHEA:13493]
Step 3 of 4: dihydroxy-acid dehydratase (EC 4.2.1.9). Genes: ilvD (HP15_595, E4PP47), ilvD (HP15_3363, E4PRN0)
  (2R)-2,3-dihydroxy-3-methylbutanoate = 3-methyl-2-oxobutanoate + H2O [RHEA:24809]
  (2R,3R)-2,3-dihydroxy-3-methylpentanoate = (S)-3-methyl-2-oxopentanoate + H2O [RHEA:27694]
Step 4 of 4: branched-chain-amino-acid transaminase (EC 2.6.1.42). Genes: ilvE (HP15_436, E4PMS2)
  L-valine + 2-oxoglutarate = 3-methyl-2-oxobutanoate + L-glutamate [RHEA:24813]
  L-leucine + 2-oxoglutarate = 4-methyl-2-oxopentanoate + L-glutamate [RHEA:18321]
  L-isoleucine + 2-oxoglutarate = (S)-3-methyl-2-oxopentanoate + L-glutamate [RHEA:24801]
